MapMan bin: Amino acid metabolism > degradation > branched-chain amino acid > acyl-CoA dehydrogenase oxidation
Species: Oryza sativa ssp. indica
Database: MapMan bin assignment (PLAZA 5.0)
Identifier: 4.2.7.8
Parent bin: Amino acid metabolism > degradation > branched-chain amino acid
Child terms with annotated genes: Amino acid metabolism > degradation > branched-chain amino acid > acyl-CoA dehydrogenase oxidation > ETF electron transfer flavoprotein heterodimer (2); Amino acid metabolism > degradation > branched-chain amino acid > acyl-CoA dehydrogenase oxidation > electron transfer flavoprotein-ubiquinone oxidoreductase (ETF-QO) (1)

Amino acid metabolism > degradation > branched-chain amino acid > acyl-CoA dehydrogenase oxidation > ETF electron transfer flavoprotein heterodimer (2):
OsR498G0407656600.01, OsR498G0307330500.01

Amino acid metabolism > degradation > branched-chain amino acid > acyl-CoA dehydrogenase oxidation > electron transfer flavoprotein-ubiquinone oxidoreductase (ETF-QO) (1):
OsR498G1019038500.01
